Pathway: Base excision repair - Echinicola vietnamensis
KEGG pathway evi03410
Organism: Echinicola vietnamensis (Prokaryotes > Bacteria > Bacteroidota > Echinicola)
Genes are placed on KEGG's reference pathway by orthology. The organism may not use every step.
Class: Genetic Information Processing > Replication and repair

[Genes]
Echvi_1263: endonuclease III [K10773; EC 3.2.2.-, 4.2.99.18]
Echvi_2393: uracil-DNA glycosylase [K03648; EC 3.2.2.27]
Echvi_1248: A/G-specific adenine glycosylase [K03575; EC 3.2.2.31]
Echvi_3470: DNA-3-methyladenine glycosylase [K03652; EC 3.2.2.21]
Echvi_0970: 3-methyladenine DNA glycosylase [K01246; EC 3.2.2.20]
Echvi_1056: exodeoxyribonuclease III [K01142; EC 3.1.11.2]
Echvi_1032: DNA polymerase I [K02335; EC 2.7.7.7]
Echvi_1332: single-stranded-DNA-specific exonuclease RecJ [K07462; EC 3.1.-.-]
Echvi_3957: DNA ligase, NAD-dependent [K01972; EC 6.5.1.2]
